Thymidylate biosynthesis in Oceanidesulfovibrio marinus CS1

Genome GCF_013085545.1 (Thermodesulfobacteriota); 4 of 7 orthologous groups present.

- NrdD, Anaerobic ribonucleoside-triphosphate reductase (COG1328; EC 1.1.98.6): E8L03_RS12885 (WP_171267570.1, 730 aa), E8L03_RS16090 (WP_171267910.1, 688 aa)
  a ribonucleoside 5'-triphosphate + formate + H(+) = a 2'-deoxyribonucleoside 5'-triphosphate + CO2 + H2O
- Dut, dUTP pyrophosphatase (dUTPase) (COG0756; EC 3.6.1.23): E8L03_RS06230 (WP_171266854.1, 165 aa)
  dUTP + H2O = dUMP + diphosphate + H(+)
- ThyX, Thymidylate synthase, FAD-dependent (COG1351; EC 2.1.1.148): E8L03_RS20845 (WP_144305015.1, 242 aa)
  dUMP + (6R)-5,10-methylene-5,6,7,8-tetrahydrofolate + NADPH + H(+) = dTMP + (6S)-5,6,7,8-tetrahydrofolate + NADP(+)
- Tmk, Thymidylate kinase (COG0125; EC 2.7.4.9): E8L03_RS05675 (WP_171266804.1, 214 aa)
  dTMP + ATP = dTDP + ADP
Not found in this genome: Dcd (COG0717), Dut2 (COG4508), ThyA (COG0207)
